Lysine biosynthesis in unclassified Lachnospiraceae (metagenomic species pangenome msp_0563)
Subsystem of Gut microbiome atlas model msp_0563, a genome-scale metabolic model of unclassified Lachnospiraceae (metagenomic species pangenome msp_0563). It holds 16 reactions.
The model file names no subsystems; reactions are grouped by the subsystem or pathway that their identifiers have in BiGG, VMH, KEGG or MetaCyc, so a group may be only a fragment of its pathway.

1. 2-Hydroxybutane-1,2,4-tricarboxylate 2-oxoglutarate-lyase, EC 2.3.3.14, 4.1.3.21
   H2O + Acetyl-CoA + 2-Oxoglutarate → CoA + H+ + Homocitrate  (cytosol)

2. L-2-Aminoadipate:2-oxoglutarate aminotransferase, EC 2.6.1.39
   2-Oxoglutarate + L-2-Aminoadipate ⇌ L-Glutamate + 2-Oxoadipate  (cytosol)

3. Acetyl-L,L-diaminopimelate aminotransferase, EC 2.6.1.-
   2-Oxoglutarate + N-acetyl-LL-2,6-diaminopimelate ⇌ L-Glutamate + L-2-Acetamido-6-oxopimelate  (cytosol)

4. N-Succinyl-L-2,6-diaminoheptanedioate:2-ocoglytarate, EC 2.6.1.17
   2-Oxoglutarate + N-Succinyl-L-2,6-diaminopimelate ⇌ L-Glutamate + N-Succinyl-L-2-amino-6-oxopimelate  (cytosol)

5. Acetyl-CoA:L-2,3,4,5-tetrahydrodipicolinate N2-acetyltransferase, EC 2.3.1.89
   H2O + Acetyl-CoA + tetrahydrodipicolinate ⇌ CoA + L-2-Acetamido-6-oxopimelate  (cytosol)

6. N6-Acetyl-LL-2,6-diaminoheptanedioate amidohydrolase, EC 3.5.1.47
   H2O + N-acetyl-LL-2,6-diaminopimelate → Acetate + LL-2,6-Diaminopimelate  (cytosol)

7. N-Succinyl-LL-2,6-diaminoheptanedioate amidohydrolase, EC 3.5.1.18
   H2O + N-Succinyl-L-2,6-diaminopimelate ⇌ Succinate + LL-2,6-Diaminopimelate  (cytosol)

8. LL-2,6-Diaminoheptanedioate 2-epimerase, EC 5.1.1.7
   LL-2,6-Diaminopimelate ⇌ meso-2,6-Diaminopimelate  (cytosol)

9. meso-2,6-Diaminoheptanedioate carboxy-lyase, EC 4.1.1.20
   H+ + meso-2,6-Diaminopimelate → CO2 + L-Lysine  (cytosol)

10. N6-(L-1,3-Dicarboxypropyl)-L-lysine:NAD+ oxidoreductase, EC 1.5.1.7
   NADH + 2-Oxoglutarate + L-Lysine + H+ → H2O + NAD + Saccharopine  (cytosol)

11. meso-2,6-diaminoheptanedioate:NADP+ oxidoreductase (deaminating), EC 1.4.1.16
   H2O + NADP + meso-2,6-Diaminopimelate ⇌ NADPH + NH3 + H+ + L-2-Amino-6-oxopimelate  (cytosol)

12. UDP-N-acetylmuramoyl-L-alanyl-D-glutamate:meso-2,6-, EC 6.3.2.13
   ATP + meso-2,6-Diaminopimelate + UDP-N-acetylmuramoyl-L-alanyl-D-glutamate → ADP + Phosphate + H+ + UDP-N-acetylmuramoyl-L-alanyl-D-gamma-glutamyl-meso-2-6-diaminopimelate  (cytosol)

13. UDP-N-acetylmuramoyl-L-alanyl-D-glutamyl-meso-2,6-, EC 6.3.2.10, 6.3.2.15
   ATP + Ala-Ala + UDP-N-acetylmuramoyl-L-alanyl-D-gamma-glutamyl-meso-2-6-diaminopimelate → ADP + Phosphate + H+ + UDP-N-acetylmuramoyl-L-alanyl-D-glutamyl-6-carboxy-L-lysyl-D-alanyl- D-alanine  (cytosol)

14. LL-2,6-diaminoheptanedioate:2-oxoglutarate aminotransferase, EC 2.6.1.83
   2-Oxoglutarate + LL-2,6-Diaminopimelate → H2O + L-Glutamate + H+ + tetrahydrodipicolinate  (cytosol)

15. 2,3,4,5-Tetrahydrodipicolinate:NAD+ oxidoreductase, EC 1.3.1.26
   NAD + tetrahydrodipicolinate ⇌ NADH + H+ + Dihydrodipicolinate  (cytosol)

16. 2,3,4,5-Tetrahydrodipicolinate:NADP+ oxidoreductase, EC 1.3.1.26
   NADP + tetrahydrodipicolinate ⇌ NADPH + H+ + Dihydrodipicolinate  (cytosol)